# Staphylococcus felis FDAARGOS_1014

Carbohydrate-active enzymes of this genome, by CAZy family (locus or protein name [GenBank protein]).
Taxonomy ID: 46127
Lineage: cellular organisms; Bacteria; Bacillati; Bacillota; Bacilli; Caryophanales; Staphylococcaceae; Staphylococcus
Glycoside Hydrolases (GH) in 10 proteins; GlycosylTransferases (GT) in 19 proteins; Carbohydrate Esterases (CE) in 1 proteins; Carbohydrate-Binding Modules (CBM) in 4 proteins

GH1 (1): I6H71_00485 (LacG) [QQB03486.1]
GH13 (1): I6H71_04260 (TreC) [QQB04164.1]
GH32 (1): I6H71_06755 [QQB02482.1]
GH35 (1): I6H71_03740 [QQB04071.1]
GH73 (4): I6H71_01060 [QQB04424.1]; I6H71_11495 [QQB03332.1]; I6H71_08120 [QQB02698.1]; I6H71_02245 [QQB03802.1]
GH101 (1): I6H71_03715 [QQB04066.1]
GHnc (1): I6H71_01990 [QQB03754.1]
GT2 (4): I6H71_11450 [QQB03323.1]; I6H71_05440 [QQB04359.1]; I6H71_02190 [QQB03791.1]; I6H71_02195 [QQB03792.1]
GT4 (6): I6H71_02185 [QQB03790.1]; I6H71_11460 [QQB03325.1]; I6H71_11445 [QQB03322.1]; I6H71_11420 [QQB03318.1]; I6H71_01460 [QQB03656.1]; I6H71_09610 (BshA) [QQB02979.1]
GT26 (1): I6H71_05115 [QQB04301.1]
GT28 (2): I6H71_09765 [QQB03007.1]; I6H71_11700 [QQB03368.1]
GT51 (3): I6H71_07185 (SgtB) [QQB02559.1]; I6H71_09650 [QQB02987.1]; I6H71_08320 [QQB02736.1]
GT119 (2): I6H71_11100 [QQB03258.1]; I6H71_06560 [QQB02450.1]
GTnc (1): I6H71_05410 [QQB04353.1]
CE9 (1): I6H71_03765 (NagA) [QQB04075.1]
CBM50 (2): I6H71_05695 [QQB04406.1]; I6H71_09510 [QQB02960.1]
CBM50+CBM50 (1): I6H71_05260 [QQB04326.1]
CBM50+CBM50+CBM50 (1): I6H71_04200 [QQB04153.1]